Organism: Pyrodictium delaneyi Su06, genome GCF_001412615.1 (Crenarchaeota); 18 of 33 orthologous groups of one pathway present.

- RplA, Ribosomal protein L1 (COG0081): Pyrde_RS02335 (WP_055407861.1, 217 aa)
- RplB, Ribosomal protein L2 (COG0090): Pyrde_RS05245 (WP_055408813.1, 238 aa)
- RplC, Ribosomal protein L3 (COG0087): Pyrde_RS05200 (WP_055408799.1, 347 aa)
- RplD, Ribosomal protein L4 (COG0088): Pyrde_RS05195 (WP_082419494.1, 276 aa)
- RplE, Ribosomal protein L5 (COG0094): Pyrde_RS05145 (WP_156328013.1, 202 aa)
- RplF, Ribosomal protein L6P/L9E (COG0097): Pyrde_RS05130 (WP_055408779.1, 186 aa)
- RplJ, Ribosomal protein L10 (COG0244): Pyrde_RS02330 (WP_055407859.1, 343 aa)
- RplK, Ribosomal protein L11 (COG0080): Pyrde_RS02340 (WP_180385539.1, 167 aa)
- RplM, Ribosomal protein L13 (COG0102): Pyrde_RS10235 (WP_055410497.1, 160 aa)
- RplN, Ribosomal protein L14 (COG0093): Pyrde_RS05160 (WP_055408787.1, 138 aa)
- RplO, Ribosomal protein L15 (COG0200): Pyrde_RS05100 (WP_055408769.1, 152 aa)
- RplP, Ribosomal protein L16/L10AE (COG0197): Pyrde_RS02660 (WP_055407963.1, 174 aa)
- RplR, Ribosomal protein L18 (COG0256): Pyrde_RS05115 (WP_055408774.1, 211 aa)
- RplV, Ribosomal protein L22 (COG0091): Pyrde_RS05185 (WP_055408795.1, 156 aa)
- RplW, Ribosomal protein L23 (COG0089): Pyrde_RS05190 (WP_055408797.1, 86 aa)
- RplX, Ribosomal protein L24 (COG0198): Pyrde_RS05155 (WP_055410764.1, 146 aa)
- RpmC, Ribosomal protein L29 (COG0255): Pyrde_RS05175 (WP_082419660.1, 72 aa)
- RpmD, Ribosomal protein L30/L7E (COG1841): Pyrde_RS05105 (WP_055410760.1, 180 aa)
Not found in this genome: RplI (COG0359), RplL (COG0222), RplQ (COG0203), RplS (COG0335), RplT (COG0292), RplU (COG0261), RplY (COG1825), RpmA (COG0211), RpmB (COG0227), RpmE (COG0254), RpmF (COG0333), RpmG (COG0267), RpmH (COG0230), RpmI (COG0291), RpmJ (COG0257)

Pathway or system: Ribosome 50S subunit.
